CDP-diacylglycerol degradation in Kluyvera genomosp. 2

Class: Phospholipid metabolism. Proteins placed by automatic annotation (unreviewed entries).

Sub-pathway: phosphatidate from CDP-diacylglycerol
Step 1 of 1: CDP-diacylglycerol diphosphatase (EC 3.6.1.26). Genes: cdh (C8256_05215, A0A2T2Y5A9)
  a CDP-1,2-diacyl-sn-glycerol + H2O = a 1,2-diacyl-sn-glycero-3-phosphate + CMP + 2 H(+) [RHEA:15221]
